Organism: Sphingomonas rubra. Proteins placed by automatic annotation (unreviewed entries).

Sub-pathway: 1-deoxy-D-xylulose 5-phosphate from D-glyceraldehyde 3-phosphate and pyruvate
Step 1 of 1: 1-deoxy-D-xylulose-5-phosphate synthase (EC 2.2.1.7). Genes: dxs (SAMN04488241_101104, A0A1I5PM81)
  D-glyceraldehyde 3-phosphate + pyruvate + H(+) = 1-deoxy-D-xylulose 5-phosphate + CO2 [RHEA:12605]

Pathway: 1-deoxy-D-xylulose 5-phosphate biosynthesis (metabolic intermediate biosynthesis) in Sphingomonas rubra.
